Cellulose degradation in Psilocybe cyanescens

Class: Glycan metabolism. Proteins placed by automatic annotation (unreviewed entries).

Other members. Genes: CVT25_006319 (A0A409X3U9), CVT25_006427 (A0A409XE89)
